MAPRE2: predicted functional interactions
Reactome functional interaction network. Organism: Homo sapiens.

- MAPRE2 has a predicted functional interaction (classifier score) with APC (0.91), AURKA (0.89), AURKB (0.89), CDK2 (0.89), CDK4 (0.93), DCTN1 (0.89), MAPRE1 (0.95), MAPRE3 (0.97), MAPT (0.91), PAFAH1B1 (0.92), PPP1CA (0.89), SMC3 (0.89), TUBA1A (0.94), TUBB1 (0.88).